Organism: Drosophila melanogaster

Ligands in cell-cell communication lists:
- Ilp4 (Insulin-like peptide 4): listed by FlyPhoneDB2; other; low rank; prediction
- Obp56d (General odorant-binding protein 56d): listed by FlyPhoneDB2; other; low rank; prediction
- PGRP-SC2 (Peptidoglycan-recognition protein SC2): listed by FlyPhoneDB2; other; low rank; prediction
- dpp (Protein decapentaplegic): listed by FlyPhoneDB2; other; low rank; prediction

Receptor: CG15760